Organism: Streptomyces luteolifulvus. Proteins placed by automatic annotation (unreviewed entries).

Sub-pathway: D-glyceraldehyde 3-phosphate and glycerone phosphate from D-glucose
Step 2 of 4: glucose-6-phosphate isomerase (EC 5.3.1.9). Genes: pgi (F7R91_27180, A0A6H9UUU7), pgi (F7R91_19870, A0A6H9UY84)
  alpha-D-glucose 6-phosphate = beta-D-fructose 6-phosphate [RHEA:11816]
Step 3 of 4: diphosphate--fructose-6-phosphate 1-phosphotransferase (EC 2.7.1.90). Genes: pfp (F7R91_17705, A0A6H9V058), pfp (F7R91_15020, A0A6H9V351)
  beta-D-fructose 6-phosphate + diphosphate = beta-D-fructose 1,6-bisphosphate + phosphate + H(+) [RHEA:13613]
Step 3 of 4: 6-phosphofructokinase (EC 2.7.1.11). Genes: pfkA (F7R91_22275, A0A6H9UX68), pfkA (F7R91_19350, A0A6H9V1X8)
  beta-D-fructose 6-phosphate + ATP = beta-D-fructose 1,6-bisphosphate + ADP + H(+) [RHEA:16109]
Step 4 of 4: fructose-bisphosphate aldolase (EC 4.1.2.13). Genes: fbaA (F7R91_25960, A0A6H9UWB5)
  beta-D-fructose 1,6-bisphosphate = D-glyceraldehyde 3-phosphate + dihydroxyacetone phosphate [RHEA:14729]

Sub-pathway: D-glyceraldehyde 3-phosphate from glycerone phosphate
Step 1 of 1: triose-phosphate isomerase (EC 5.3.1.1). Genes: tpiA (F7R91_27195, A0A6H9UX94)
  D-glyceraldehyde 3-phosphate = dihydroxyacetone phosphate [RHEA:18585]

Sub-pathway: pyruvate from D-glyceraldehyde 3-phosphate
Step 2 of 5: phosphoglycerate kinase (EC 2.7.2.3). Genes: pgk (F7R91_27200, A0A6H9UVU6)
  (2R)-3-phosphoglycerate + ATP = (2R)-3-phospho-glyceroyl phosphate + ADP [RHEA:14801]
Step 3 of 5: phosphoglycerate mutase (2,3-diphosphoglycerate-dependent) (EC 5.4.2.11); phosphoglycerate mutase (2,3-diphosphoglycerate-independent) (EC 5.4.2.12). Genes: gpmA (F7R91_35320, A0A6H9UPW1)
  (2R)-2-phosphoglycerate = (2R)-3-phosphoglycerate [RHEA:15901]
Step 4 of 5: phosphopyruvate hydratase (EC 4.2.1.11). Genes: eno (F7R91_23725, A0A6H9UXZ2)
  (2R)-2-phosphoglycerate = phosphoenolpyruvate + H2O [RHEA:10164]
Step 5 of 5: pyruvate kinase (EC 2.7.1.40). Genes: pyk (F7R91_22260, A0A6H9UZ26), pyk (F7R91_18380, A0A6H9UZB1)
  pyruvate + ATP = phosphoenolpyruvate + ADP + H(+) [RHEA:18157]

Pathway: glycolysis (carbohydrate degradation) in Streptomyces luteolifulvus.
